Pyridoxine 5'-phosphate biosynthesis in Vibrio brasiliensis LMG 20546

Class: Cofactor biosynthesis. Proteins placed by automatic annotation (unreviewed entries).

Sub-pathway: pyridoxine 5'-phosphate from D-erythrose 4-phosphate
Step 1 of 5: erythrose-4-phosphate dehydrogenase (EC 1.2.1.72). Genes: epd (VIBR0546_05064, E8LVH2)
  D-erythrose 4-phosphate + NAD(+) + H2O = 4-phospho-D-erythronate + NADH + 2 H(+) [RHEA:12056]
Step 2 of 5: 4-phosphoerythronate dehydrogenase (EC 1.1.1.290). Genes: pdxB (VIBR0546_18972, E8LPL4)
  4-phospho-D-erythronate + NAD(+) = (R)-3-hydroxy-2-oxo-4-phosphooxybutanoate + NADH + H(+) [RHEA:18829]
Step 3 of 5: phosphoserine transaminase (EC 2.6.1.52). Genes: serC (VIBR0546_15726, E8LSF6)
  4-(phosphooxy)-L-threonine + 2-oxoglutarate = (R)-3-hydroxy-2-oxo-4-phosphooxybutanoate + L-glutamate [RHEA:16573]
  O-phospho-L-serine + 2-oxoglutarate = 3-phosphooxypyruvate + L-glutamate [RHEA:14329]
Step 4 of 5: 4-hydroxythreonine-4-phosphate dehydrogenase (EC 1.1.1.262). Genes: pdxA (VIBR0546_05204, E8LVK0)
  4-(phosphooxy)-L-threonine + NAD(+) = 3-amino-2-oxopropyl phosphate + CO2 + NADH [RHEA:32275]
Step 5 of 5: pyridoxine 5'-phosphate synthase (EC 2.6.99.2). Genes: pdxJ (VIBR0546_04739, E8LNT9)
  3-amino-2-oxopropyl phosphate + 1-deoxy-D-xylulose 5-phosphate = pyridoxine 5'-phosphate + phosphate + 2 H2O + H(+) [RHEA:15265]
